Organism: Medicago truncatula
Source: MapMan bin assignment (PLAZA 5.0)

Subgroup 1 (2):
Medtr2g039940, Medtr4g125980

Subgroup 2 (4):
Medtr1g036110, Medtr5g024990, Medtr8g072540, Medtr8g072550

Cytosolic (1):
Medtr4g124080

MapMan bin: Lipid metabolism > glycerolipid biosynthesis > triacylglycerol > acyl-CoA:diacylglycerol acyltransferase activities
Identifier: 5.2.3.1
Parent bin: Lipid metabolism > glycerolipid biosynthesis > triacylglycerol
Child terms with annotated genes: Lipid metabolism > glycerolipid biosynthesis > triacylglycerol > acyl-CoA:diacylglycerol acyltransferase activities > acyl-CoA:diacylglycerol acyltransferase (DGAT1) (2); Lipid metabolism > glycerolipid biosynthesis > triacylglycerol > acyl-CoA:diacylglycerol acyltransferase activities > acyl-CoA:diacylglycerol acyltransferase (DGAT2) (4); Lipid metabolism > glycerolipid biosynthesis > triacylglycerol > acyl-CoA:diacylglycerol acyltransferase activities > cytosolic acyl-CoA:diacylglycerol acyltransferase (DGAT3) (1)
